DNA damage response > DNA damage sensing and signalling > DNA damage checkpoint activation > 9-1-1 DNA damage sensor complex > component HUS1
Actinidia chinensis, MapMan bin assignment (PLAZA 5.0)

Identifier: 14.1.3.2.3
Parent bin: DNA damage response > DNA damage sensing and signalling > DNA damage checkpoint activation > 9-1-1 DNA damage sensor complex

Genes assigned to this bin (1):
- Actinidia15748
